Organism: Segniliparus rugosus ATCC BAA-974. Proteins placed by automatic annotation (unreviewed entries).

Sub-pathway: acetyl-CoA from acetate
Step 1 of 2: acetate kinase (EC 2.7.2.1). Genes: ackA (HMPREF9336_01710, E5XQD8)
  acetate + ATP = acetyl phosphate + ADP [RHEA:11352]

Pathway: acetyl-CoA biosynthesis (metabolic intermediate biosynthesis) in Segniliparus rugosus ATCC BAA-974.
